Cholesterol metabolism in Enterococcus raffinosus ATCC 49464
Subsystem of AGORA2 Enterococcus raffinosus ATCC 49464, a genome-scale metabolic model of Enterococcus raffinosus ATCC 49464, version 2.01. It holds 4 reactions and 5 genes.

1. Dimethylallyltranstransferase, EC 2.5.1.1
   Dimethylallyl diphosphate + Isopentenyl diphosphate => Geranyl diphosphate + Diphosphate  (cytosol)
   Genes: unknown genes and UAK_RS13225 and unknown gene
   Rhea 22411; KEGG R01658; MetaNetX MNXR97512

2. Geranyltranstransferase, EC 2.5.1.10
   Geranyl diphosphate + Isopentenyl diphosphate => Farnesyl diphosphate + Diphosphate  (cytosol)
   Genes: UAK_RS13225 and unknown genes
   Rhea 19364; KEGG R02003; MetaNetX MNXR99634

3. Farnesyltranstransferase, EC 2.5.1.29
   Farnesyl diphosphate + Isopentenyl diphosphate => 2-trans,6-trans,10-trans-geranylgeranyl diphosphate(3-) + Diphosphate  (cytosol)
   Genes: (UAK_RS07145 or UAK_RS01630) or UAK_RS01625
   MetaNetX MNXR55435

4. Farnesyltranstransferase (Trans, Trans, Cis-Geranylgeranyl Diphosphate-Generating), EC 2.5.1.-
   Farnesyl diphosphate + Isopentenyl diphosphate => Diphosphate + trans,trans,cis-Geranylgeranyl diphosphate  (cytosol)
   Genes: UAK_RS14020
   MetaNetX MNXR99666